Organism: Solanum tuberosum
Source: MapMan bin assignment (Mercator4 v7, UniTato)

6-4-type photolyase *(UVR3) (1):
Soltu.DM.12G010860

2 (1):
Soltu.DM.08G025970

Class-II CPD photolyase *(PHR2) (1):
Soltu.DM.09G023550

MapMan bin: DNA damage response > photoreactivation
Identifier: 13.9
Parent bin: DNA damage response
Child terms with annotated genes: DNA damage response > photoreactivation > 6-4-type photolyase *(UVR3) (1); 13 > 9 > 2 (1); DNA damage response > photoreactivation > class-II CPD photolyase *(PHR2) (1)
